Adgrl4
Organism: Mus musculus (translated from human by orthology)
Identifier: Q923X1
Protein name: Adhesion G protein-coupled receptor L4

Regulation collected from pathway and interaction resources:
- Edn1 (Endothelin-1) acts on Adgrl4 [CellTalkDB, Fantom5, STRING, iTALK; PMID 32196115]